Organism: Chlamydomonas reinhardtii
Source: MapMan bin assignment (PLAZA 5.0)

Dicarboxylate:malate antiporter (3):
CHLRE_17g713350v5, CHLRE_17g713200v5, CHLRE_06g260450v5

MapMan bin: Solute transport > carrier-mediated transport > IT superfamily > DASS family
Identifier: 24.2.7.1
Parent bin: Solute transport > carrier-mediated transport > IT superfamily
Child terms with annotated genes: Solute transport > carrier-mediated transport > IT superfamily > DASS family > dicarboxylate:malate antiporter (DIT) (3)
